1,4-dihydroxy-2-naphthoate biosynthesis in Zavarzinia aquatilis

Class: Quinol/quinone metabolism. Proteins placed by automatic annotation (unreviewed entries).

Sub-pathway: 1,4-dihydroxy-2-naphthoate from chorismate
Step 6 of 7: 1,4-dihydroxy-2-naphthoyl-CoA synthase (EC 4.1.3.36). Genes: menB (DKG74_05830, A0A317EGR2)
  2-succinylbenzoyl-CoA + H(+) = 1,4-dihydroxy-2-naphthoyl-CoA + H2O [RHEA:26562]
